Protein modification > glycosylation > N-linked glycosylation > dolichol-phosphate-linked oligosaccharide precursor assembly > alpha-1,3-glucosyltransferase (ALG8)
Marchantia polymorpha, MapMan bin assignment (MapMan store resource 538)

Identifier: 18.1.1.4.10
Parent bin: Protein modification > glycosylation > N-linked glycosylation > dolichol-phosphate-linked oligosaccharide precursor assembly

Genes assigned to this bin (1):
- mapoly0011s0009
